Pathway: Glycerolipid metabolism - Rhizobiales bacterium NRL2
KEGG pathway rbm00561
Organism: Rhizobiales bacterium NRL2 (Prokaryotes > Bacteria > Alphaproteobacteria > unclassified Rhizobiales)
Projected from a reference pathway through KEGG orthologs, so not all of it need apply to this organism.
Class: Metabolism > Lipid metabolism

## Acylglycerol degradation (module M00098, partly present)
Step 1: Triacylglycerol => 1,2-Diacyl-sn-glycerol. Triacylglycerol + H2O <=> 1,2-Diacyl-sn-glycerol + Fatty acid (R02250, EC 3.1.1.3). Catalysed by triacylglycerol lipase: TEF_20740.
Step 2: 1,2-Diacyl-sn-glycerol => 1-Acylglycerol. 1,2-Diacyl-sn-glycerol + H2O <=> 1-Acylglycerol + Fatty acid (R02687, EC 3.1.1.3). Catalysed by triacylglycerol lipase: TEF_20740.
Step 3: 1-Acylglycerol => Glycerol. Reaction R01351. No gene is listed for this step.

## Further reactions
  1-Acyl-sn-glycerol 3-phosphate => Phosphatidate. Phosphatidate + CoA <=> 1-Acyl-sn-glycerol 3-phosphate + Acyl-CoA (R02241, EC 2.3.1.51). Catalysed by 1-acyl-sn-glycerol-3-phosphate acyltransferase: TEF_09115.
  Glycerol => sn-Glycerol 3-phosphate. ATP + Glycerol <=> ADP + sn-Glycerol 3-phosphate (R00847, EC 2.7.1.30). Catalysed by glycerol kinase: TEF_10845.
  Acyl phosphate + sn-Glycerol 3-phosphate => 1-Acyl-sn-glycerol 3-phosphate. Acyl phosphate + sn-Glycerol 3-phosphate <=> 1-Acyl-sn-glycerol 3-phosphate + Orthophosphate (R12241, EC 2.3.1.275). Catalysed by acyl phosphate:glycerol-3-phosphate acyltransferase: TEF_16995.
  1,2-Diacyl-sn-glycerol => 1,2-Diacyl-3-alpha-D-glucosyl-sn-glycerol. UDP-glucose + 1,2-Diacyl-sn-glycerol <=> UDP + 1,2-Diacyl-3-alpha-D-glucosyl-sn-glycerol (R10850, EC 2.4.1.337). Catalysed by 1,2-diacylglycerol 3-alpha-glucosyltransferase/glucuronosyltransferase: TEF_07205.
  D-Glyceraldehyde <=> D-Glycerate. D-Glyceraldehyde + NAD+ + H2O <=> D-Glycerate + NADH + H+ (R01752, EC 1.2.1.3). Catalysed by aldehyde dehydrogenase (NAD+): TEF_07425.
  D-Glycerate => 2-Phospho-D-glycerate. D-Glycerate + ATP <=> 2-Phospho-D-glycerate + ADP (R08572, EC 2.7.1.165). Catalysed by glycerate 2-kinase: TEF_18155.
  Acyl-[acyl-carrier protein] => Acyl phosphate. Acyl-[acyl-carrier protein] + Orthophosphate <=> Acyl phosphate + Acyl-carrier protein (R12240, EC 2.3.1.274). Catalysed by phosphate acyltransferase: TEF_10770.
